Organism: Secale cereale
Source: MapMan bin assignment (PLAZA 5.0)

Genes assigned to this bin (1):
- GWHGASIY039789

MapMan bin: Protein homeostasis > ubiquitin-proteasome system > ubiquitin-fold protein deconjugation > UFM deconjugation > UFM1-specific protease
Identifier: 19.2.3.4.1
Parent bin: Protein homeostasis > ubiquitin-proteasome system > ubiquitin-fold protein deconjugation > UFM deconjugation
